# Ccdc80
Organism: Rattus norvegicus (translated from human by orthology)
Evidence: text mining, prediction, high-throughput screens or automatic expansion of pathway diagrams; not curated as such by hand
Identifier: Q6QD51
Protein name: Coiled-coil domain-containing protein 80

Text-mined or predicted regulation:
1. Ncoa3 induces transcription of Ccdc80 [ExTRI; PMID 21871888]
2. Transcription factors without a cited paper, each regulates transcription of Ccdc80: A0A0A0MY02, A0A8I5ZMT2, Grhl2, Nr1h3, Pax6, Snapc4 [ReMap, DoRothEA confidence D]; A0A8I5ZMQ8, Esr1, Fos, Foxa1, Gata3, Tfap2c [PAZAR, DoRothEA confidence D]; A0A8I6ADX8 [ARACNe-GTEx, ReMap, DoRothEA confidence C]; Gata2 [HOCOMOCO, JASPAR, PAZAR, DoRothEA confidence C]; Taf7 [ENCODE-proximal]